# Nitrogen metabolism - Rufibacter tibetensis
KEGG pathway rti00910
Organism: Rufibacter tibetensis (Prokaryotes > Bacteria > Bacteroidota > Rufibacter)
The steps and any description are KEGG's general ones. This genome's genes are matched to them by orthology.
Class: Metabolism > Energy metabolism

## Assimilatory nitrate reduction, nitrate => ammonia (module M00531, partly present)
1. Nitrate => Nitrite. Nitrite + H2O + 2 Oxidized ferredoxin <=> Nitrate + 2 Reduced ferredoxin (R00791, EC 1.7.7.2). Catalysed by ferredoxin-nitrate reductase: DC20_16210.
2. Nitrite => Ammonia. Ammonia + 3 NAD+ + 2 H2O <=> Nitrite + 3 NADH + 3 H+ (R00787, EC 1.7.1.15). Catalysed by nitrite reductase (NADH) large subunit: DC20_16190; nitrite reductase (NADH) small subunit: DC20_16195.

## Further reactions
- Ammonia => L-Glutamine. ATP + L-Glutamate + Ammonia <=> ADP + Orthophosphate + L-Glutamine (R00253, EC 6.3.1.2). Catalysed by glutamine synthetase: DC20_17825.
- L-Glutamate <=> Ammonia. L-Glutamate + NAD+ + H2O <=> 2-Oxoglutarate + Ammonia + NADH + H+ (R00243, EC 1.4.1.3). Catalysed by glutamate dehydrogenase (NAD(P)+): DC20_07490, DC20_08395.
- L-Glutamate <=> Ammonia. L-Glutamate + NADP+ + H2O <=> 2-Oxoglutarate + Ammonia + NADPH + H+ (R00248, EC 1.4.1.13, 1.4.1.3). Catalysed by glutamate dehydrogenase (NAD(P)+): DC20_07490, DC20_08395; glutamate synthase (NADPH) large chain: DC20_14900; glutamate synthase (NADPH) small chain: gltD (DC20_14895).
- L-Glutamine => L-Glutamate. 2 L-Glutamate + NADP+ <=> L-Glutamine + 2-Oxoglutarate + NADPH + H+ (R00114, EC 1.4.1.13). Catalysed by glutamate synthase (NADPH) large chain: DC20_14900; glutamate synthase (NADPH) small chain: gltD.
- CO2 => HCO3-. HCO3- + H+ <=> CO2 + H2O (R10092, EC 4.2.1.1). Catalysed by carbonic anhydrase: DC20_06470.
- Nitrile => Ammonia. Nitrile + 2 H2O <=> Carboxylate + Ammonia (R00540, EC 3.5.5.1). Catalysed by nitrilase: DC20_06340.

## Other genes on the map
- DC20_16205: MFS transporter [K02575]
